Organism: Pontibacter akesuensis. Proteins placed by automatic annotation (unreviewed entries).

Sub-pathway: L-isoleucine from 2-oxobutanoate
Step 4 of 4: branched-chain-amino-acid transaminase (EC 2.6.1.42). Genes: SAMN04487941_2582 (A0A1I7J8F2)
  L-valine + 2-oxoglutarate = 3-methyl-2-oxobutanoate + L-glutamate [RHEA:24813]
  L-isoleucine + 2-oxoglutarate = (S)-3-methyl-2-oxopentanoate + L-glutamate [RHEA:24801]
  L-leucine + 2-oxoglutarate = 4-methyl-2-oxopentanoate + L-glutamate [RHEA:18321]

Pathway: L-isoleucine biosynthesis (amino-acid biosynthesis) in Pontibacter akesuensis.
